Amino acid metabolism > biosynthesis > glutamate family > glutamate-derived amino acids > arginine
Lupinus albus, MapMan bin assignment (PLAZA 5.0)

Identifier: 4.1.1.1.2
Parent bin: Amino acid metabolism > biosynthesis > glutamate family > glutamate-derived amino acids
Child terms with annotated genes: Amino acid metabolism > biosynthesis > glutamate family > glutamate-derived amino acids > arginine > carbamoyl phosphate synthetase heterodimer (5); Amino acid metabolism > biosynthesis > glutamate family > glutamate-derived amino acids > arginine > ornithine carbamoyltransferase (2); Amino acid metabolism > biosynthesis > glutamate family > glutamate-derived amino acids > arginine > argininosuccinate synthetase (3); Amino acid metabolism > biosynthesis > glutamate family > glutamate-derived amino acids > arginine > argininosuccinate lyase (2)

Amino acid metabolism > biosynthesis > glutamate family > glutamate-derived amino acids > arginine > carbamoyl phosphate synthetase heterodimer (5):
- Lalb_Chr22g0350161
- Lalb_Chr24g0394441
- Lalb_Chr14g0374811
- Lalb_Chr12g0203311
- Lalb_Chr13g0296421

Amino acid metabolism > biosynthesis > glutamate family > glutamate-derived amino acids > arginine > ornithine carbamoyltransferase (2):
Lalb_Chr14g0369401, Lalb_Chr24g0398901

Amino acid metabolism > biosynthesis > glutamate family > glutamate-derived amino acids > arginine > argininosuccinate synthetase (3):
Lalb_Chr07g0183341, Lalb_Chr06g0172311, Lalb_Chr13g0297361

Amino acid metabolism > biosynthesis > glutamate family > glutamate-derived amino acids > arginine > argininosuccinate lyase (2):
- Lalb_Chr08g0242531
- Lalb_Chr11g0064971
